Glycogen biosynthesis in Roseburia faecis

Class: Glycan biosynthesis. Proteins placed by automatic annotation (unreviewed entries).

Member: glucose-1-phosphate adenylyltransferase (EC 2.7.7.27). Genes: glgC (M72_04471, A0A0M6WKT8), glgC (M72_17411, A0A0M6X0H1)
  alpha-D-glucose 1-phosphate + ATP + H(+) = ADP-alpha-D-glucose + diphosphate [RHEA:12120]
Member: starch synthase (EC 2.4.1.21). Genes: glgA (M72_04801, A0A0M6WMG4), glgA (M72_05481, A0A0M6WPA4)
  [(1->4)-alpha-D-glucosyl](n) + ADP-alpha-D-glucose = [(1->4)-alpha-D-glucosyl](n+1) + ADP + H(+) [RHEA:18189]
Other members. Genes: glgB (M72_19881, A0A0M6WCB6)
